Serratia sp. NGAS9

Carbohydrate-active enzymes of this genome, by CAZy family (locus or protein name [GenBank protein]).
Taxonomy ID: 2697369
Lineage: cellular organisms; Bacteria; Pseudomonadati; Pseudomonadota; Gammaproteobacteria; Enterobacterales; Yersiniaceae; Serratia; unclassified Serratia (in: enterobacteria)
Glycoside Hydrolases (GH) in 46 proteins; GlycosylTransferases (GT) in 45 proteins; Carbohydrate Esterases (CE) in 2 proteins; Auxiliary Activitys (AA) in 1 proteins; Carbohydrate-Binding Modules (CBM) in 11 proteins

GH1 (4): GUC32_11470 [QHI78166.1]; GUC32_12295 [QHI78315.1]; GUC32_00510 (AscB) [QHI76148.1]; GUC32_03830 [QHI76752.1]
GH2 (2): GUC32_16045 [QHI79007.1]; GUC32_09665 (EbgA) [QHI77822.1]
GH3 (3): GUC32_11175 [QHI78109.1]; GUC32_09385 (NagZ) [QHI77774.1]; GUC32_06325 (BglX) [QHI77208.1]
GH4 (2): GUC32_09885 [QHI77863.1]; GUC32_22720 [QHI80247.1]
GH8 (1): GUC32_00630 (BcsZ) [QHI76169.1]
GH13 (3): GUC32_00085 [QHI76072.1]; GUC32_06450 (AmyA) [QHI77228.1]; GUC32_02295 (TreC) [QHI76465.1]
GH18 (2): GUC32_00565 [QHI76156.1]; GUC32_13465 [QHI78534.1]
GH18+CBM12 (1): GUC32_05470 [QHI77053.1]
GH18+CBM5 (1): GUC32_17890 [QHI79341.1]
GH20 (2): GUC32_05515 [QHI77062.1]; GUC32_02315 [QHI76469.1]
GH23 (5): GUC32_03045 (SltY) [QHI76604.1]; GUC32_18775 (MltF) [QHI79512.1]; GUC32_20775 (MltC) [QHI79884.1]; GUC32_20955 [QHI79914.1]; GUC32_10480 [QHI77977.1]
GH23+CBM50+CBM50 (1): GUC32_04065 (MltD) [QHI76788.1]
GH24 (2): GUC32_08010 [QHI77519.1]; GUC32_03955 [QHI76773.1]
GH31 (1): GUC32_18530 [QHI79464.1]
GH32 (2): GUC32_20900 [QHI80738.1]; GUC32_10245 [QHI77932.1]
GH63 (1): GUC32_09650 [QHI77819.1]
GH73 (1): GUC32_14535 (FlgJ) [QHI78741.1]
GH75 (1): GUC32_19875 [QHI79716.1]
GH77 (1): GUC32_22935 (MalQ) [QHI80289.1]
GH102 (1): GUC32_19555 (MltA) [QHI79657.1]
GH103 (2): GUC32_13600 [QHI80665.1]; GUC32_17490 (MltB) [QHI79274.1]
GH123 (1): GUC32_12575 [QHI78369.1]
GH186 (1): GUC32_09095 (MdoG) [QHI77719.1]
GHnc (2): GUC32_15715 [QHI78950.1]; GUC32_09300 (MltG) [QHI77757.1]
GT1 (1): GUC32_03205 [QHI80577.1]
GT2 (11): GUC32_13895 [QHI78615.1]; GUC32_23865 [QHI80461.1]; GUC32_10595 (ArnC) [QHI77999.1]; GUC32_14210 [QHI78677.1]; GUC32_09100 (MdoH) [QHI77720.1]; GUC32_14220 [QHI78679.1]; GUC32_00620 (BcsA) [QHI76167.1]; GUC32_23825 [QHI80453.1]; GUC32_21745 [QHI80063.1]; GUC32_07595 [QHI77441.1]; GUC32_16350 [QHI79059.1]
GT4 (7): GUC32_23815 [QHI80451.1]; GUC32_23845 [QHI80457.1]; GUC32_23850 [QHI80458.1]; GUC32_07530 [QHI77429.1]; GUC32_07520 [QHI77427.1]; GUC32_14215 [QHI78678.1]; GUC32_07525 [QHI77428.1]
GT5 (1): GUC32_22975 (GlgA) [QHI80297.1]
GT9 (4): GUC32_23805 (RfaF) [QHI80449.1]; GUC32_23855 [QHI80459.1]; GUC32_23810 (RfaC) [QHI80450.1]; GUC32_23840 (RfaQ) [QHI80456.1]
GT19 (1): GUC32_19380 (LpxB) [QHI79623.1]
GT20 (1): GUC32_02515 (fragment) [QHI76504.1]
GT26 (1): GUC32_00740 (RffM) [QHI76189.1]
GT28 (1): GUC32_03465 (MurG) [QHI76683.1]
GT30 (1): GUC32_23860 [QHI80460.1]
GT35 (2): GUC32_22970 [QHI80296.1]; GUC32_22940 (MalP) [QHI80290.1]
GT51 (4): GUC32_22820 (MrcA) [QHI80267.1]; GUC32_19480 (PbpC) [QHI79642.1]; GUC32_20485 (MrcB) [QHI79829.1]; GUC32_21390 (MtgA) [QHI79997.1]
GT56 (1): GUC32_00730 [QHI76187.1]
GT83 (1): GUC32_10610 (ArnT) [QHI78001.1]
GT99+GT102+GT103 (1): GUC32_07610 [QHI77444.1]
GT119 (2): GUC32_03460 (FtsW) [QHI76682.1]; GUC32_05325 (MrdB) [QHI77030.1]
GT120 (1): GUC32_00735 (WzyE) [QHI76188.1]
GT121 (2): GUC32_23820 [QHI80452.1]; GUC32_21700 [QHI80055.1]
CE9 (1): GUC32_05485 (NagA) [QHI77056.1]
CE11 (1): GUC32_03495 (LpxC) [QHI76689.1]
AA10 (1): GUC32_17900 [QHI79343.1]
CBM34+GH13 (1): GUC32_04655 (MalZ) [QHI76901.1]
CBM48+GH13 (2): GUC32_22985 (GlgX) [QHI80299.1]; GUC32_22990 (GlgB) [QHI80300.1]
CBM50 (4): GUC32_14040 (LysM) [QHI78644.1]; GUC32_19855 [QHI79712.1]; GUC32_03785 (NlpD) [QHI76745.1]; GUC32_13695 (MepM) [QHI78579.1]
CBM50+CBM50 (1): GUC32_01760 (AmiB) [QHI76365.1]